A KEGG organism pathway
Organism: Serratia surfactantfaciens (Prokaryotes > Bacteria > Enterobacteria > Serratia)
Genes are placed on KEGG's reference pathway by orthology. The organism may not use every step.
Only part of this genome's gene assignments is listed here.

## Reactions
3-Ureidopropionate => beta-Alanine. 3-Ureidopropionate + H2O <=> beta-Alanine + CO2 + Ammonia (R00905, EC 3.5.1.6). Catalysed by beta-ureidopropionase: ATE40_016260.
(R)-3-Ureidoisobutyrate => (R)-3-Amino-2-methylpropanoate. (R)-3-Ureidoisobutyrate + H2O <=> (R)-3-Amino-2-methylpropanoate + CO2 + Ammonia (R04666, EC 3.5.1.6). Catalysed by beta-ureidopropionase: ATE40_016260.
L-Glutamine => Carbamoyl phosphate. 2 ATP + L-Glutamine + HCO3- + H2O <=> 2 ADP + Orthophosphate + L-Glutamate + Carbamoyl phosphate (R00575, EC 6.3.5.5). Catalysed by carbamoyl-phosphate synthase large subunit: ATE40_000130; carbamoyl-phosphate synthase small subunit: ATE40_000125.
Carbamoyl phosphate => N-Carbamoyl-L-aspartate. Carbamoyl phosphate + L-Aspartate <=> Orthophosphate + N-Carbamoyl-L-aspartate (R01397, EC 2.1.3.2). Catalysed by aspartate carbamoyltransferase catalytic subunit: ATE40_023100; aspartate carbamoyltransferase regulatory subunit: ATE40_023095.
N-Carbamoyl-L-aspartate <=> (S)-Dihydroorotate. (S)-Dihydroorotate + H2O <=> N-Carbamoyl-L-aspartate (R01993, EC 3.5.2.3). Catalysed by dihydroorotase: ATE40_018235.
dTMP => dTDP. ATP + dTMP <=> ADP + dTDP (R02094, EC 2.7.4.9). Catalysed by dTMP kinase: ATE40_006120.
UMP => Uridine. UMP + H2O <=> Uridine + Orthophosphate (R00963, EC 3.1.3.5). Catalysed by 5'-nucleotidase: ATE40_002700; 5'-nucleotidase / UDP-sugar diphosphatase: ushA (ATE40_002135).
UMP => Uracil. UMP + H2O <=> Uracil + D-Ribose 5-phosphate (R12955, EC 3.2.2.10). Catalysed by pyrimidine/purine-5'-nucleotide nucleosidase: ATE40_016300.
Uridine => Uracil. Uridine + H2O <=> Uracil + D-Ribose (R01080, EC 3.2.2.3). Catalysed by inosine/uridine nucleosidase: rihB (ATE40_018345).
dUMP => dUDP. ATP + dUMP <=> ADP + dUDP (R02098, EC 2.7.4.9). Catalysed by dTMP kinase: ATE40_006120.
dUMP => Deoxyuridine. dUMP + H2O <=> Deoxyuridine + Orthophosphate (R02102, EC 3.1.3.5). Catalysed by 5'-nucleotidase: ATE40_002700; 5'-nucleotidase / UDP-sugar diphosphatase: ushA.
Deoxyuridine => dUMP. ATP + Deoxyuridine <=> ADP + dUMP (R02099, EC 2.7.1.21). Catalysed by thymidine kinase: ATE40_010205.
dTMP => Thymidine. dTMP + H2O <=> Thymidine + Orthophosphate (R01569, EC 3.1.3.5). Catalysed by 5'-nucleotidase: ATE40_002700; 5'-nucleotidase / UDP-sugar diphosphatase: ushA.
Thymidine => dTMP. ATP + Thymidine <=> ADP + dTMP (R01567, EC 2.7.1.21). Catalysed by thymidine kinase: ATE40_010205.
dTMP => Thymine. dTMP + H2O <=> Thymine + 2-Deoxy-D-ribose 1-phosphate (R12956, EC 3.2.2.10). Catalysed by pyrimidine/purine-5'-nucleotide nucleosidase: ATE40_016300.
CTP => CMP. CTP + H2O <=> CMP + Diphosphate (R00515, EC 3.6.1.65). Catalysed by (d)CTP diphosphatase: ATE40_010280.
CMP => Cytosine. CMP + H2O <=> Cytosine + D-Ribose 5-phosphate (R00510, EC 3.2.2.10). Catalysed by pyrimidine/purine-5'-nucleotide nucleosidase: ATE40_016300.
CMP => Cytidine. CMP + H2O <=> Cytidine + Orthophosphate (R00511, EC 3.1.3.5). Catalysed by 5'-nucleotidase: ATE40_002700; 5'-nucleotidase / UDP-sugar diphosphatase: ushA.
dCTP => dCMP. dCTP + H2O <=> dCMP + Diphosphate (R01668, EC 3.6.1.65). Catalysed by (d)CTP diphosphatase: ATE40_010280.
dCMP => Deoxycytidine. dCMP + H2O <=> Deoxycytidine + Orthophosphate (R01664, EC 3.1.3.5). Catalysed by 5'-nucleotidase: ATE40_002700; 5'-nucleotidase / UDP-sugar diphosphatase: ushA.
2',3'-Cyclic UMP => 3'-UMP. 2',3'-Cyclic UMP + H2O <=> 3'-UMP (R03538, EC 3.1.4.16). Catalysed by 2',3'-cyclic-nucleotide 2'-phosphodiesterase / 3'-nucleotidase: ATE40_022665.
3'-UMP => Uridine. 3'-UMP + H2O <=> Uridine + Orthophosphate (R01877, EC 3.1.3.6). Catalysed by 2',3'-cyclic-nucleotide 2'-phosphodiesterase / 3'-nucleotidase: ATE40_022665.
2',3'-Cyclic CMP => 3'-CMP. 2',3'-Cyclic CMP + H2O <=> 3'-CMP (R03929, EC 3.1.4.16). Catalysed by 2',3'-cyclic-nucleotide 2'-phosphodiesterase / 3'-nucleotidase: ATE40_022665.
3'-CMP => Cytidine. 3'-CMP + H2O <=> Cytidine + Orthophosphate (R02370, EC 3.1.3.6). Catalysed by 2',3'-cyclic-nucleotide 2'-phosphodiesterase / 3'-nucleotidase: ATE40_022665.

The pathway described above: Pyrimidine metabolism - Serratia surfactantfaciens
KEGG pathway ssur00240
Class: Metabolism > Nucleotide metabolism

## Modules complete in this genome
Pyrimidine deoxyribonucleotide biosynthesis, UDP => dTTP (M00938)
